Glycine and Serine Metabolism in Flectobacillus major DSM 103
Subsystem of EMBL GEMs Flectobacillus major DSM 103, a genome-scale metabolic model of Flectobacillus major DSM 103. It holds 9 reactions and 13 genes.
The model file names no subsystems; reactions are grouped by the subsystem or pathway that their identifiers have in BiGG, VMH, KEGG or MetaCyc, so a group may be only a fragment of its pathway.

reaction | equation | compartment | EC | gene rule | PMID
D-serine dehydrogenase | NADP+ + D-Serine ⇌ 2-Aminomalonate semialdehyde + H+ + NADPH | cytosol | - | WP_026998070.1 or WP_044174002.1 | -
L-serine dehydrogenase | NADP+ + L-Serine ⇌ 2-Aminomalonate semialdehyde + H+ + NADPH | cytosol | 1.1.1.276 | WP_026998070.1 or WP_044174002.1 | -
Glycerate kinase | ATP + (R)-Glycerate → D-Glycerate 2-phosphate + ADP + H+ | cytosol | 2.7.1.31 | WP_026995422.1 | -
Phosphoglycerate dehydrogenase | 3-Phospho-D-glycerate + NAD+ → 3-Phosphohydroxypyruvate + H+ + NADH | cytosol | 1.1.1.95 | WP_026997780.1 or WP_026998038.1 | -
Phosphoserine transaminase | 3-Phosphohydroxypyruvate + L-Glutamate → 2-Oxoglutarate + O-Phospho-L-serine | cytosol | 2.6.1.52 | WP_026994216.1 | -
Phosphoserine phosphatase (L-serine) | H2O + O-Phospho-L-serine → Phosphate + L-Serine | cytosol | 3.1.3.3 | WP_044173734.1 | -
Glycine hydroxymethyltransferase, reversible | L-Serine + 5,6,7,8-Tetrahydrofolate ⇌ Glycine + H2O + 5,10-Methylenetetrahydrofolate | cytosol | 2.1.2.1 | WP_044172369.1 | -
Glycine C-acetyltransferase | Acetyl-CoA + Glycine ⇌ L-2-Amino-3-oxobutanoate + CoA | cytosol | 2.3.1.37 | WP_026996117.1 or WP_026998033.1 or WP_044174185.1 | -
L-serine deaminase | L-Serine → Ammonium + Pyruvate | cytosol | 4.3.1.19 | WP_044173043.1 or WP_044173757.1 | -

Genes: WP_026998070.1, WP_044174002.1, WP_044172369.1, WP_026996117.1, WP_026998033.1, WP_044174185.1, WP_026995422.1, WP_026997780.1, WP_026998038.1, WP_026994216.1, WP_044173734.1, WP_044173043.1, WP_044173757.1